# Other types of O-glycan biosynthesis - Medicago truncatula (barrel medic)
KEGG pathway mtr00514
Organism: Medicago truncatula (barrel medic) (Eukaryotes > Plants > Eudicots > Pea family)
Genes are placed on KEGG's reference pathway by orthology. The organism may not use every step.
Class: Metabolism > Glycan biosynthesis and metabolism

O-linked glycosylation is the attachment of monosaccharides to the hydroxyl groups of amino acids, mostly serine and threonine, and is found in eukaryotes, archaea and bacteria. O-glycans exhibit diverse types of modifications where the innermost monosaccharide is N-acetylgalactosamine (map00512), mannose in mammals (map00515), and others (this map) including N-acetylglucosamine, fucose, glucose, galactose, mannose in yeast and arabinose in plants.

Reactions
  GDP-L-fucose + [Protein]-L-serine <=> GDP + G13052 (R09295, EC 2.4.1.221). Catalysed by peptide-O-fucosyltransferase: 11444636.
  UDP-N-acetyl-D-glucosamine + [Protein]-L-serine <=> UDP + G12573 (R09304, EC 2.4.1.255). Catalysed by protein O-GlcNAc transferase: 11431731, 25483793.

Other genes on the map
  25479942: peptidyl serine alpha-galactosyltransferase [K20781; EC 2.4.1.-]
  25495675: peptidyl serine alpha-galactosyltransferase [K20781; EC 2.4.1.-]
  11432343: hydroxyproline O-arabinosyltransferase RDN1 isoform X1 [K20782; EC 2.4.2.58]
  11443987: hydroxyproline O-arabinosyltransferase RDN2 [K20782; EC 2.4.2.58]
  25481936: hydroxyproline O-arabinosyltransferase 1 [K20782; EC 2.4.2.58]
  25482111: arabinosyltransferase RRA3 [K20783; EC 2.4.2.-]
  25492726: arabinosyltransferase RRA3 [K20783; EC 2.4.2.-]
  25492730: arabinosyltransferase RRA3 isoform X2 [K20783; EC 2.4.2.-]
  25492731: arabinosyltransferase RRA2 [K20783; EC 2.4.2.-]
  25492733: arabinosyltransferase RRA2 [K20783; EC 2.4.2.-]
  25492736: arabinosyltransferase RRA2 isoform X1 [K20783; EC 2.4.2.-]
  11409930: arabinosyltransferase XEG113 [K20784; EC 2.4.2.-]
  11445321: arabinosyltransferase XEG113 [K20784; EC 2.4.2.-]
